Pathway: Arginine biosynthesis - Shewanella bicestrii
KEGG pathway sbj00220
Organism: Shewanella bicestrii (Prokaryotes > Bacteria > other Gammaproteobacteria > Shewanella)
Genes are placed on KEGG's reference pathway by orthology. The organism may not use every step.
Class: Metabolism > Amino acid metabolism

## Arginine biosynthesis, ornithine => arginine (module M00844, complete in this genome)
Step 1: Carbamoyl phosphate + L-Ornithine => L-Citrulline. Carbamoyl phosphate + L-Ornithine <=> Orthophosphate + L-Citrulline (R01398, EC 2.1.3.3). Catalysed by ornithine carbamoyltransferase: CF168_01295.
Step 2: L-Citrulline + L-Aspartate => N-(L-Arginino)succinate. ATP + L-Citrulline + L-Aspartate <=> AMP + Diphosphate + N-(L-Arginino)succinate (R01954, EC 6.3.4.5). Catalysed by argininosuccinate synthase: CF168_01300.
Step 3: N-(L-Arginino)succinate => L-Arginine + Fumarate. N-(L-Arginino)succinate <=> Fumarate + L-Arginine (R01086, EC 4.3.2.1). Catalysed by argininosuccinate lyase: argH (CF168_01305).

## Arginine biosynthesis, glutamate => acetylcitrulline => arginine (module M00845, partly present)
Step 1: L-Glutamate => N-Acetyl-L-glutamate. Acetyl-CoA + L-Glutamate <=> CoA + N-Acetyl-L-glutamate (R00259, EC 2.3.1.1). Catalysed by amino-acid N-acetyltransferase: CF168_01890.
Step 2: N-Acetyl-L-glutamate => N-Acetyl-L-glutamate 5-phosphate. ATP + N-Acetyl-L-glutamate <=> ADP + N-Acetyl-L-glutamate 5-phosphate (R02649, EC 2.7.2.8). Catalysed by acetylglutamate kinase: argB (CF168_01290).
Step 3: N-Acetyl-L-glutamate 5-phosphate => N-Acetyl-L-glutamate 5-semialdehyde. N-Acetyl-L-glutamate 5-semialdehyde + Orthophosphate + NADP+ <=> N-Acetyl-L-glutamate 5-phosphate + NADPH + H+ (R03443, EC 1.2.1.38). Catalysed by N-acetyl-gamma-glutamyl-phosphate reductase: CF168_01285.
Step 4: N-Acetyl-L-glutamate 5-semialdehyde => N-Acetylornithine. N-Acetylornithine + 2-Oxoglutarate <=> N-Acetyl-L-glutamate 5-semialdehyde + L-Glutamate (R02283, EC 2.6.1.11). Catalysed by acetylornithine/N-succinyldiaminopimelate aminotransferase: CF168_17775.
Step 5: N-Acetylornithine + Carbamoyl phosphate => N-Acetyl-L-citrulline. Reaction R07245. No gene is listed for this step.
Step 6: N-Acetyl-L-citrulline => L-Citrulline. Reaction R09107. No gene is listed for this step.
Step 7: L-Citrulline + L-Aspartate => N-(L-Arginino)succinate. Reaction R01954 (CF168_01300), as in step 2 of module M00844.
Step 8: N-(L-Arginino)succinate => L-Arginine + Fumarate. Reaction R01086 (argH), as in step 3 of module M00844.

## Ornithine-ammonia cycle (module M00978, partly present)
Step 1: Ammonia => L-Glutamine. ATP + L-Glutamate + Ammonia <=> ADP + Orthophosphate + L-Glutamine (R00253, EC 6.3.1.2). Catalysed by glutamine synthetase: CF168_05355, glnA (CF168_19340).
Step 2: L-Glutamine => Carbamoyl phosphate. 2 ATP + L-Glutamine + HCO3- + H2O <=> 2 ADP + Orthophosphate + L-Glutamate + Carbamoyl phosphate (R00575, EC 6.3.5.5). Catalysed by carbamoyl-phosphate synthase large subunit: carB (CF168_15955); carbamoyl-phosphate synthase small subunit: CF168_15960.
Step 3: Carbamoyl phosphate => L-Citrulline. Reaction R01398 (CF168_01295), as in step 1 of module M00844.
Step 4: L-Citrulline => N-(L-Arginino)succinate. Reaction R01954 (CF168_01300), as in step 2 of module M00844.
Step 5: N-(L-Arginino)succinate => L-Arginine. Reaction R01086 (argH), as in step 3 of module M00844.
Step 6: L-Arginine => CO2 + Ammonia. Reaction R13308. No gene is listed for this step.

## Further reactions
* L-Glutamate <=> Ammonia. L-Glutamate + NAD+ + H2O <=> 2-Oxoglutarate + Ammonia + NADH + H+ (R00243, EC 1.4.1.2). Catalysed by glutamate dehydrogenase: CF168_11795.
* L-Glutamine => Ammonia. L-Glutamine + H2O <=> L-Glutamate + Ammonia (R00256, EC 3.5.1.2, 6.3.5.5). Catalysed by glutaminase: CF168_14720; carbamoyl-phosphate synthase large subunit: carB; carbamoyl-phosphate synthase small subunit: CF168_15960.
* 2-Oxoglutarate => L-Glutamate. L-Alanine + 2-Oxoglutarate <=> Pyruvate + L-Glutamate (R00258, EC 2.6.1.2). Catalysed by alanine-synthesizing transaminase: CF168_10035.
* 2-Oxoglutarate => L-Glutamate. L-Aspartate + 2-Oxoglutarate <=> Oxaloacetate + L-Glutamate (R00355, EC 2.6.1.1). Catalysed by aspartate aminotransferase: CF168_10820.

## Compounds on the reference map, across all species
CO2; Ammonia; L-Glutamate; 2-Oxoglutarate; L-Aspartate; L-Arginine; L-Glutamine; L-Ornithine; Urea; Fumarate; Carbamoyl phosphate; HCO3-; L-Citrulline; N-Acetylornithine; N-Acetyl-L-glutamate; Urea-1-carboxylate; N-Acetyl-L-glutamate 5-semialdehyde; N-(L-Arginino)succinate; N-Acetyl-L-glutamate 5-phosphate; N-Acetyl-L-citrulline; LysW-L-glutamate; LysW-L-glutamyl 5-phosphate; LysW-L-glutamate 5-semialdehyde; LysW-L-ornithine

## Modules complete in this genome
* Arginine biosynthesis, ornithine => arginine (M00844)

## Related pathways
* Citrate cycle (TCA cycle); Pyrimidine metabolism; Alanine, aspartate and glutamate metabolism; Arginine and proline metabolism; D-Amino acid metabolism; Nitrogen metabolism
